One subsystem of 16bestgem Nannochloropsis gaditana, a genome-scale metabolic model of Microchloropsis gaditana: 5 reactions and 28 genes.

1. enolase
   2-phospho-D-glycerate <-> phosphoenolpyruvate + H2O  (cytosol)
   Genes: (Naga_100009g67) or (Naga_100022g39) or (Naga_100017g85)

2. pyruvate kinase
   H+ + phosphoenolpyruvate + ADP -> pyruvate + ATP  (cytosol)
   Genes: (Naga_100072g23) or (Naga_100200g7) or (Naga_100197g3) or (Naga_100069g7) or (Naga_100035g36 and Naga_100200g7) or (Naga_100029g9) or (Naga_100035g36)

3. pyruvate dehydrogenase e1 component alpha subunit
   pyruvate + NAD+ + CoA -> CO2 + NADH + acetyl-CoA  (cytosol)
   Genes: (Naga_100136g4) or (Naga_101324g2) or (Naga_100008g2) or (Naga_100065g5) or (Naga_100064g27)

4. phosphoglycerate mutase
   2-phospho-D-glycerate <-> 3-phospho-D-glycerate  (cytosol)
   Genes: (Naga_100069g1) or (Naga_100172g4) or (Naga_100011g26) or (Naga_100025g22) or (Naga_102489g1) or (Naga_100058g4) or (Naga_100050g24)

5. phosphoglycerate kinase
   3-phospho-D-glycerate + ATP <-> 3-phospho-D-glyceroyl phosphate + ADP  (cytosol)
   Genes: (Naga_100410g3) or (Naga_100064g4) or (Naga_100172g8) or (Naga_100002g34) or (Naga_100313g7) or (Naga_100014g18) or (Naga_100002g56)

Genes: Naga_100009g67, Naga_100022g39, Naga_100017g85, Naga_100069g1, Naga_100172g4, Naga_100011g26, Naga_100025g22, Naga_102489g1, Naga_100058g4, Naga_100050g24, Naga_100072g23, Naga_100200g7, Naga_100197g3, Naga_100069g7, Naga_100035g36, Naga_100029g9, Naga_100410g3, Naga_100064g4, Naga_100172g8, Naga_100002g34, Naga_100313g7, Naga_100014g18, Naga_100002g56, Naga_100136g4, Naga_101324g2, Naga_100008g2, Naga_100065g5, Naga_100064g27

Subsystem: 1-butanol autotrophic biosynthesis (engineered)